Organism: Flagellimonas eckloniae. Proteins placed by automatic annotation (unreviewed entries).

Sub-pathway: D-glyceraldehyde 3-phosphate and glycerone phosphate from D-glucose
Step 2 of 4: glucose-6-phosphate isomerase (EC 5.3.1.9). Genes: pgi (AAY42_13720, A0A0Q1C0X7)
  alpha-D-glucose 6-phosphate = beta-D-fructose 6-phosphate [RHEA:11816]
Step 3 of 4: 6-phosphofructokinase (EC 2.7.1.11). Genes: pfkA (AAY42_05180, A0A0N8WFQ6)
  beta-D-fructose 6-phosphate + ATP = beta-D-fructose 1,6-bisphosphate + ADP + H(+) [RHEA:16109]
Step 3 of 4: 6-phosphofructokinase (EC 2.7.1.11); diphosphate--fructose-6-phosphate 1-phosphotransferase (EC 2.7.1.90). Genes: pfkA (AAY42_09445, A0A0N8WFZ5)
  beta-D-fructose 6-phosphate + ATP = beta-D-fructose 1,6-bisphosphate + ADP + H(+) [RHEA:16109]
  beta-D-fructose 6-phosphate + diphosphate = beta-D-fructose 1,6-bisphosphate + phosphate + H(+) [RHEA:13613]
Step 4 of 4: fructose-bisphosphate aldolase (EC 4.1.2.13). Genes: AAY42_07570 (A0A0Q1CG19)
  beta-D-fructose 1,6-bisphosphate = D-glyceraldehyde 3-phosphate + dihydroxyacetone phosphate [RHEA:14729]

Sub-pathway: D-glyceraldehyde 3-phosphate from glycerone phosphate
Step 1 of 1: triose-phosphate isomerase (EC 5.3.1.1). Genes: tpiA (AAY42_17035, A0A0Q1HD90)
  D-glyceraldehyde 3-phosphate = dihydroxyacetone phosphate [RHEA:18585]

Sub-pathway: pyruvate from D-glyceraldehyde 3-phosphate
Step 2 of 5: phosphoglycerate kinase (EC 2.7.2.3). Genes: pgk (AAY42_12585, A0A0Q1DNL0)
  (2R)-3-phosphoglycerate + ATP = (2R)-3-phospho-glyceroyl phosphate + ADP [RHEA:14801]
Step 3 of 5: phosphoglycerate mutase (2,3-diphosphoglycerate-dependent) (EC 5.4.2.11); phosphoglycerate mutase (2,3-diphosphoglycerate-independent) (EC 5.4.2.12). Genes: gpmI (AAY42_07450, A0A0N8WFV3)
  (2R)-2-phosphoglycerate = (2R)-3-phosphoglycerate [RHEA:15901]
Step 4 of 5: phosphopyruvate hydratase (EC 4.2.1.11). Genes: eno (AAY42_16215, A0A0Q1HCU7)
  (2R)-2-phosphoglycerate = phosphoenolpyruvate + H2O [RHEA:10164]
Step 5 of 5: pyruvate kinase (EC 2.7.1.40). Genes: AAY42_13325 (A0A0Q0XIG8)
  pyruvate + ATP = phosphoenolpyruvate + ADP + H(+) [RHEA:18157]

Pathway: glycolysis (carbohydrate degradation) in Flagellimonas eckloniae.
